Nicotinate and nicotinamide metabolism - Arcticibacterium luteifluviistationis
KEGG pathway als00760
Organism: Arcticibacterium luteifluviistationis (Prokaryotes > Bacteria > Bacteroidota > Arcticibacterium)
Derived from the reference map by orthology, which does not show that the pathway is active here.
Class: Metabolism > Metabolism of cofactors and vitamins

NAD biosynthesis, aspartate => quinolinate => NAD (module M00115, complete in this genome)
1. L-Aspartate => Iminoaspartate. L-Aspartate + Oxygen <=> Iminoaspartate + Hydrogen peroxide (R00481, EC 1.4.3.16). Catalysed by L-aspartate oxidase: DJ013_07170.
2. Iminoaspartate => Quinolinate. Quinolinate + 2 H2O + Orthophosphate <=> Iminoaspartate + Glycerone phosphate (R04292, EC 2.5.1.72). Catalysed by quinolinate synthase: DJ013_17720.
3. Quinolinate => Nicotinate D-ribonucleotide. Nicotinate D-ribonucleotide + Diphosphate + CO2 <=> Quinolinate + 5-Phospho-alpha-D-ribose 1-diphosphate (R03348, EC 2.4.2.19). Catalysed by nicotinate-nucleotide pyrophosphorylase (carboxylating): nadC (DJ013_15910).
4. Nicotinate D-ribonucleotide <=> Deamino-NAD+. ATP + Nicotinate D-ribonucleotide <=> Diphosphate + Deamino-NAD+ (R03005, EC 2.7.7.18). Catalysed by nicotinate-nucleotide adenylyltransferase: DJ013_13990.
5. Deamino-NAD+ => NAD+. ATP + Deamino-NAD+ + L-Glutamine + H2O <=> AMP + Diphosphate + NAD+ + L-Glutamate (R00257, EC 6.3.5.1). Catalysed by NAD+ synthase (glutamine-hydrolysing): nadE (DJ013_09245).

Further reactions
Succinate semialdehyde => Succinate. Succinate semialdehyde + NAD+ + H2O <=> Succinate + NADH + H+ (R00713, EC 1.2.1.16). Catalysed by succinate-semialdehyde dehydrogenase / glutarate-semialdehyde dehydrogenase: DJ013_18170.
Succinate semialdehyde => Succinate. Succinate semialdehyde + NADP+ + H2O <=> Succinate + NADPH + H+ (R00714, EC 1.2.1.16, 1.2.1.79). Catalysed by succinate-semialdehyde dehydrogenase / glutarate-semialdehyde dehydrogenase: DJ013_18170.
Nicotinate D-ribonucleotide => Nicotinate D-ribonucleoside. Nicotinate D-ribonucleotide + H2O <=> Nicotinate D-ribonucleoside + Orthophosphate (R03346, EC 3.1.3.5). Catalysed by 5'/3'-nucleotidase: DJ013_01635.
Nicotinate D-ribonucleoside <=> Nicotinate. Nicotinate D-ribonucleoside + Orthophosphate <=> Nicotinate + alpha-D-Ribose 1-phosphate + H+ (R02295, EC 2.4.2.1). Catalysed by purine-nucleoside phosphorylase: DJ013_13105.
Nicotinamide D-ribonucleotide <=> NAD+. ATP + Nicotinamide D-ribonucleotide <=> Diphosphate + NAD+ (R00137, EC 2.7.7.18). Catalysed by nicotinate-nucleotide adenylyltransferase: DJ013_13990.
NAD+ => NADP+. ATP + NAD+ <=> ADP + NADP+ (R00104, EC 2.7.1.23). Catalysed by NAD+ kinase: DJ013_12460.
NAD+ => Nicotinamide. NAD+ + Histone N6-acetyl-L-lysine + H2O <=> Nicotinamide + Histone-L-lysine + O-Acetyl-ADP-ribose + H+ (R10633, EC 2.3.1.286). Catalysed by NAD-dependent protein deacetylase/lipoamidase: DJ013_05360.
NAD+ => Nicotinamide. NAD+ + Protein N6-acetyl-L-lysine + H2O <=> Nicotinamide + Protein lysine + O-Acetyl-ADP-ribose + H+ (R10634, EC 2.3.1.286). Catalysed by NAD-dependent protein deacetylase/lipoamidase: DJ013_05360.
NAD+ <=> NADP+. NADPH + NAD+ + H+ <=> NADP+ + NADH + H+ (R13176, EC 7.1.1.1). Catalysed by proton-translocating NAD(P)+ transhydrogenase subunit alpha: DJ013_18905, DJ013_18910; proton-translocating NAD(P)+ transhydrogenase subunit beta: DJ013_18900.
Nicotinamide D-ribonucleotide => Nicotinamide-beta-riboside. Nicotinamide D-ribonucleotide + H2O <=> Nicotinamide-beta-riboside + Orthophosphate (R02323, EC 3.1.3.5). Catalysed by 5'/3'-nucleotidase: DJ013_01635.
Nicotinamide-beta-riboside <=> Nicotinamide. Nicotinamide-beta-riboside + Orthophosphate <=> Nicotinamide + alpha-D-Ribose 1-phosphate (R02294, EC 2.4.2.1). Catalysed by purine-nucleoside phosphorylase: DJ013_13105.

Modules complete in this genome
NAD biosynthesis, aspartate => quinolinate => NAD (M00115)
